# Chromatin organisation > nucleosome remodeling > SWI/SNF chromatin remodeling complexes > plant-specific components > component DSSP-related

Organism: Lactuca sativa
Source: MapMan bin assignment (PLAZA 5.0)

Genes assigned to this bin (2):
- Lsat_1_v5_gn_4_172361
- Lsat_1_v5_gn_5_23200

Identifier: 12.4.1.3.3
Parent bin: Chromatin organisation > nucleosome remodeling > SWI/SNF chromatin remodeling complexes > plant-specific components
